Folate Metabolism in Bacillus glycinifermentans
Subsystem of EMBL GEMs Bacillus glycinifermentans, a genome-scale metabolic model of Bacillus glycinifermentans. It holds 10 reactions and 11 genes.
The model file names no subsystems; reactions are grouped by the subsystem or pathway that their identifiers have in BiGG, VMH, KEGG or MetaCyc, so a group may be only a fragment of its pathway.

reaction | equation | compartment | EC | gene rule | PMID
Alkaline phosphatase  Dihydroneopterin | 2-Amino-4-hydroxy-6-(erythro-1,2,3-trihydroxypropyl)dihydropteridine triphosphate + 3 H2O => Dihydroneopterin + 2 H+ + 3 Phosphate | cytosol | 3.1.3.1 | EQZ20_RS05525 [WP_046129768_1] or EQZ20_RS14325 [WP_046131719_1] | -
Dihydrofolate reductase | 7,8-Dihydrofolate + NADP+ <=> NADPH + Folate | cytosol | - | EQZ20_RS12990 [WP_046129609_1] | -
Glycolaldehyde dehydrogenase | Glycolaldehyde + H2O + NAD+ => Glycolate + 2 H+ + NADH | cytosol | 1.2.1.21 | EQZ20_RS12650 [WP_046129547_1] or yfmT [WP_046130404_1] | -
2-amino-4-hydroxy-6-hydroxymethyldihydropteridine diphosphokinase | ATP + 2 Amino 4 hydroxy 6 hydroxymethyl 7 8 dihydropteridine => AMP + H+ + 2 Amino 4 hydroxy 6 hydroxymethyl 7 8 dihydropteridine diphosphate | cytosol | - | folK [WP_046131817_1] | -
Dihydropteroate synthase | 4-Aminobenzoate + 2 Amino 4 hydroxy 6 hydroxymethyl 7 8 dihydropteridine diphosphate => Dihydropteroate + Diphosphate | cytosol | 2.5.1.15 | folP [WP_046131816_1] | -
Methylenetetrahydrofolate dehydrogenase (NADP) | 5,10-Methylenetetrahydrofolate + NADP+ <=> 5,10-Methenyltetrahydrofolate + NADPH | cytosol | 1.5.1.5 | folD [WP_046131879_1] | -
Methenyltetrahydrofolate cyclohydrolase | H2O + 5,10-Methenyltetrahydrofolate <=> 10-Formyltetrahydrofolate + H+ | cytosol | 3.5.4.9 | EQZ20_RS13045 [WP_046129619_1] or folD [WP_046131879_1] | -
Formyltetrahydrofolate deformylase | 10-Formyltetrahydrofolate + H2O => Formate + H+ + 5,6,7,8-Tetrahydrofolate | cytosol | 3.5.1.10 | purU [WP_046133018_1] | -
Formate-tetrahydrofolate ligase | ATP + Formate + 5,6,7,8-Tetrahydrofolate => 10-Formyltetrahydrofolate + ADP + Phosphate | cytosol | 6.3.4.3 | EQZ20_RS13045 [WP_046129619_1] | -
5 10 methylenetetrahydrofolatereductase  NADPH | 2 H+ + 5,10-Methylenetetrahydrofolate + NADPH => 5-Methyltetrahydrofolate + NADP+ | cytosol | 1.5.1.20 | EQZ20_RS06440 [WP_046131255_1] | -